Pathway: Teichoic acid biosynthesis - Xanthomonas citri subsp. citri 306
KEGG pathway xac00552
Organism: Xanthomonas citri subsp. citri 306 (Prokaryotes > Bacteria > other Gammaproteobacteria > Xanthomonas)
Projected from a reference pathway through KEGG orthologs, so not all of it need apply to this organism.
Class: Metabolism > Glycan biosynthesis and metabolism

Reactions:
* di-trans,poly-cis-Undecaprenyl diphosphate => di-trans,poly-cis-Undecaprenyl phosphate. di-trans,poly-cis-Undecaprenyl diphosphate + H2O <=> di-trans,poly-cis-Undecaprenyl phosphate + Orthophosphate (R05627, EC 3.6.1.27). Catalysed by undecaprenyl-diphosphatase: bacA (XAC0203); undecaprenyl-diphosphatase: XAC1037.
* N-Acetyl-alpha-D-glucosaminyl-diphospho-ditrans,octacis-undecaprenol + UDP-N-acetyl-D-mannosamine => N-Acetyl-beta-D-mannosaminyl-(1->4)-N-acetyl-alpha-D-glucosaminyl-diphospho-ditrans,octacis-undecaprenol. UDP-N-acetyl-D-mannosamine + N-Acetyl-alpha-D-glucosaminyl-diphospho-ditrans,octacis-undecaprenol <=> N-Acetyl-beta-D-mannosaminyl-(1->4)-N-acetyl-alpha-D-glucosaminyl-diphospho-ditrans,octacis-undecaprenol + UDP (R06129, EC 2.4.1.187). Catalysed by N-acetylglucosaminyldiphosphoundecaprenol N-acetyl-beta-D-mannosaminyltransferase: rffM (XAC0046).
